EMBL GEMs Hylemonella gracilis ATCC 19624: Transport, Inner Membrane
Organism: Hylemonella gracilis ATCC 19624
140 reactions and 92 genes.
The model file names no subsystems; reactions are grouped by the subsystem or pathway that their identifiers have in BiGG, VMH, KEGG or MetaCyc, so a group may be only a fragment of its pathway.

- 1,2-Diacyl-sn-glycerol (dihexadec-9-enoyl, n-C16:1) [periplasm] => 1,2-Diacyl-sn-glycerol (dihexadec-9-enoyl, n-C16:1) [cytosol]. 1,2 diacylglycerol transport via flipping (periplasm to cytoplasm, n-C16:1), no gene assigned.
- 2-dodecanoyl-sn-glycerol 3-phosphate [periplasm] => 2-dodecanoyl-sn-glycerol 3-phosphate [cytosol]. 2-Acyl-sn-glycero-3-phosphatidate (n-C12:0) transporter via facilitated diffusion (periplasm), encoded by WP_006298231.1.
- 2-tetradecanoyl-sn-glycerol 3-phosphate [periplasm] => 2-tetradecanoyl-sn-glycerol 3-phosphate [cytosol]. 2-Acyl-sn-glycero-3-phosphatidate (n-C14:0) transporter via facilitated diffusion (periplasm), encoded by WP_006298231.1.
- 2-tetradec-7-enoyl-sn-glycerol 3-phosphate [periplasm] => 2-tetradec-7-enoyl-sn-glycerol 3-phosphate [cytosol]. 2-Acyl-sn-glycero-3-phosphatidate (n-C14:1) transporter via facilitated diffusion (periplasm), encoded by WP_006298231.1.
- 2-hexadecanoyl-sn-glycerol 3-phosphate [periplasm] => 2-hexadecanoyl-sn-glycerol 3-phosphate [cytosol]. 2-Acyl-sn-glycero-3-phosphatidate (n-C16:0) transporter via facilitated diffusion (periplasm), encoded by WP_006298231.1.
- 2-hexadec-9-enoyl-sn-glycerol 3-phosphate [periplasm] => 2-hexadec-9-enoyl-sn-glycerol 3-phosphate [cytosol]. 2-Acyl-sn-glycero-3-phosphatidate (n-C16:1) transporter via facilitated diffusion (periplasm), encoded by WP_006298231.1.
- 2-octadecanoyl-sn-glycerol 3-phosphate [periplasm] => 2-octadecanoyl-sn-glycerol 3-phosphate [cytosol]. 2-Acyl-sn-glycero-3-phosphatidate (n-C18:0) transporter via facilitated diffusion (periplasm), encoded by WP_006298231.1.
- 2-octadec-11-enoyl-sn-glycerol 3-phosphate [periplasm] => 2-octadec-11-enoyl-sn-glycerol 3-phosphate [cytosol]. 2-Acyl-sn-glycero-3-phosphatidate (n-C18:1) transporter via facilitated diffusion (periplasm), encoded by WP_006298231.1.
- 2-Acyl-sn-glycero-3-phosphoethanolamine (n-C12:0) [periplasm] => 2-Acyl-sn-glycero-3-phosphoethanolamine (n-C12:0) [cytosol]. 2-Acyl-sn-glycero-3-phosphoethanolamine (n-C12:0) transporter via facilitated diffusion (periplasm), encoded by WP_006298231.1.
- 2-Acyl-sn-glycero-3-phosphoethanolamine (n-C14:0) [periplasm] => 2-Acyl-sn-glycero-3-phosphoethanolamine (n-C14:0) [cytosol]. 2-Acyl-sn-glycero-3-phosphoethanolamine (n-C14:0) transporter via facilitated diffusion (periplasm), encoded by WP_006298231.1.
- 2-Acyl-sn-glycero-3-phosphoethanolamine (n-C14:1) [periplasm] => 2-Acyl-sn-glycero-3-phosphoethanolamine (n-C14:1) [cytosol]. 2-Acyl-sn-glycero-3-phosphoethanolamine (n-C14:1) transporter via facilitated diffusion (periplasm), encoded by WP_006298231.1.
- 2-Acyl-sn-glycero-3-phosphoethanolamine (n-C16:0) [periplasm] => 2-Acyl-sn-glycero-3-phosphoethanolamine (n-C16:0) [cytosol]. 2-Acyl-sn-glycero-3-phosphoethanolamine (n-C16:0) transporter via facilitated diffusion (periplasm), encoded by WP_006298231.1.
- 2-Acyl-sn-glycero-3-phosphoethanolamine (n-C16:1) [periplasm] => 2-Acyl-sn-glycero-3-phosphoethanolamine (n-C16:1) [cytosol]. 2-Acyl-sn-glycero-3-phosphoethanolamine (n-C16:1) transporter via facilitated diffusion (periplasm), encoded by WP_006298231.1.
- 2-Acyl-sn-glycero-3-phosphoethanolamine (n-C18:0) [periplasm] => 2-Acyl-sn-glycero-3-phosphoethanolamine (n-C18:0) [cytosol]. 2-Acyl-sn-glycero-3-phosphoethanolamine (n-C18:0) transporter via facilitated diffusion (periplasm), encoded by WP_006298231.1.
- 2-Acyl-sn-glycero-3-phosphoethanolamine (n-C18:1) [periplasm] => 2-Acyl-sn-glycero-3-phosphoethanolamine (n-C18:1) [cytosol]. 2-Acyl-sn-glycero-3-phosphoethanolamine (n-C18:1) transporter via facilitated diffusion (periplasm), encoded by WP_006298231.1.
- 2-Acyl-sn-glycero-3-phosphoglycerol (n-C12:0) [periplasm] => 2-Acyl-sn-glycero-3-phosphoglycerol (n-C12:0) [cytosol]. 2-Acyl-sn-glycero-3-phosphoglycerol (n-C12:0) transporter via facilitated diffusion (periplasm), encoded by WP_006298231.1.
- 2-Acyl-sn-glycero-3-phosphoglycerol (n-C14:0) [periplasm] => 2-Acyl-sn-glycero-3-phosphoglycerol (n-C14:0) [cytosol]. 2-Acyl-sn-glycero-3-phosphoglycerol (n-C14:0) transporter via facilitated diffusion (periplasm), encoded by WP_006298231.1.
- 2-Acyl-sn-glycero-3-phosphoglycerol (n-C14:1) [periplasm] => 2-Acyl-sn-glycero-3-phosphoglycerol (n-C14:1) [cytosol]. 2-Acyl-sn-glycero-3-phosphoglycerol (n-C14:1) transporter via facilitated diffusion (periplasm), encoded by WP_006298231.1.
- 2-Acyl-sn-glycero-3-phosphoglycerol (n-C16:0) [periplasm] => 2-Acyl-sn-glycero-3-phosphoglycerol (n-C16:0) [cytosol]. 2-Acyl-sn-glycero-3-phosphoglycerol (n-C16:0) transporter via facilitated diffusion (periplasm), encoded by WP_006298231.1.
- 2-Acyl-sn-glycero-3-phosphoglycerol (n-C16:1) [periplasm] => 2-Acyl-sn-glycero-3-phosphoglycerol (n-C16:1) [cytosol]. 2-Acyl-sn-glycero-3-phosphoglycerol (n-C16:1) transporter via facilitated diffusion (periplasm), encoded by WP_006298231.1.
- 2-Acyl-sn-glycero-3-phosphoglycerol (n-C18:0) [periplasm] => 2-Acyl-sn-glycero-3-phosphoglycerol (n-C18:0) [cytosol]. 2-Acyl-sn-glycero-3-phosphoglycerol (n-C18:0) transporter via facilitated diffusion (periplasm), encoded by WP_006298231.1.
- 2-Acyl-sn-glycero-3-phosphoglycerol (n-C18:1) [periplasm] => 2-Acyl-sn-glycero-3-phosphoglycerol (n-C18:1) [cytosol]. 2-Acyl-sn-glycero-3-phosphoglycerol (n-C18:1) transporter via facilitated diffusion (periplasm), encoded by WP_006298231.1.
- H+ [periplasm] + 2-Dehydro-D-gluconate [periplasm] => H+ [cytosol] + 2-Dehydro-D-gluconate [cytosol]. 2DHGLCNkt tpp, no gene assigned.
- H+ [periplasm] + 3,4-Dihydroxybenzoate [periplasm] <=> H+ [cytosol] + 3,4-Dihydroxybenzoate [cytosol]. 3,4DHBZ1t LPAREN pp RPAREN, no gene assigned.
- 3,4-Dihydroxy-trans-cinnamate [periplasm] <=> 3,4-Dihydroxy-trans-cinnamate [cytosol]. DHCINM transport via diffusion   periplasm, no gene assigned.
- H+ [periplasm] + 4-Hydroxyphenylacetate [periplasm] => H+ [cytosol] + 4-Hydroxyphenylacetate [cytosol]. 4 hydroxyphenylacetate transport in via proton symport periplasm, encoded by WP_006295992.1.
- Acetate [periplasm] + H+ [periplasm] <=> Acetate [cytosol] + H+ [cytosol]. Acetate reversible transport via proton symport (periplasm), encoded by WP_006296799.1.
- Acetate [periplasm] + Sodium [periplasm] <=> Acetate [cytosol] + Sodium [cytosol]. Na+/Acetate symport (periplasm), encoded by WP_006296799.1.
- Arsenite [cytosol] + Sodium [periplasm] => Sodium [cytosol] + Arsenite [periplasm]. Arsenite transporter via sodium antiport (periplasm), encoded by WP_006297642.1.
- ATP [cytosol] + H2O [cytosol] + L-Aspartate [periplasm] => ADP [cytosol] + L-Aspartate [cytosol] + H+ [cytosol] + Phosphate [cytosol]. L-aspartate transport via ABC system (periplasm) (EC 3.6.3.21), encoded by WP_006296595.1 and WP_006296597.1 and WP_006296598.1 and WP_039852182.1.
- H+ [periplasm] + Butanol [periplasm] <=> H+ [cytosol] + Butanol [cytosol]. Butanol transport via proton symport (periplasm), no gene assigned.
- ATP [cytosol] + H2O [cytosol] + Butanesulfonate [periplasm] => ADP [cytosol] + Butanesulfonate [cytosol] + H+ [cytosol] + Phosphate [cytosol]. Butanesulfonate transport via ABC system (periplasm), encoded by (WP_006296882.1 and WP_006296897.1 and WP_081463438.1) or (WP_006296897.1 and WP_006297618.1 and WP_081463438.1) or (WP_006297586.1 and WP_006299111.1 and WP_006299113.1).
- Butyrate (n-C4:0) [periplasm] + H+ [periplasm] <=> Butyrate (n-C4:0) [cytosol] + H+ [cytosol]. Butyrate transport via proton symport, reversible (periplasm), encoded by WP_006296799.1.
- Butyrate (n-C4:0) [periplasm] + Sodium [periplasm] => Butyrate (n-C4:0) [cytosol] + Sodium [cytosol]. Butyrate transport via sodium symport (periplasm), encoded by WP_006296799.1.
- H+ [periplasm] + Benzoate [periplasm] => H+ [cytosol] + Benzoate [cytosol]. Benzoate transport in via proton symport (periplasm), encoded by WP_006297946.1.
- Succinate [cytosol] + Citrate [periplasm] => Citrate [cytosol] + Succinate [periplasm]. Citrate transport via succinate antiport (periplasm), encoded by WP_006297720.1.
- CO2 [periplasm] <=> CO2 [cytosol]. CO2 transporter via diffusion (periplasm), spontaneous (no gene).
- Coniferol [periplasm] <=> Coniferol [cytosol]. Conyferyl alcohol transport via diffusion   periplasm, no gene assigned.
- L-Carnitine [periplasm] + H+ [periplasm] <=> L-Carnitine [cytosol] + H+ [cytosol]. L-carnitine outward transport (H+ antiport), encoded by WP_039853122.1.
- Cyanate [periplasm] + H+ [periplasm] => Cyanate [cytosol] + H+ [cytosol]. Cyanate transport via proton symport (periplasm), encoded by WP_006297946.1.
- D-Alanine [periplasm] + H+ [periplasm] => D-Alanine [cytosol] + H+ [cytosol]. D-alanine transport in via proton symport (periplasm), no gene assigned.
- ATP [cytosol] + H2O [cytosol] + Ethanesulfonate [periplasm] => ADP [cytosol] + Ethanesulfonate [cytosol] + H+ [cytosol] + Phosphate [cytosol]. Ethanesulfonate transport via ABC system (periplasm), encoded by (WP_006296882.1 and WP_006296897.1 and WP_081463438.1) or (WP_006296897.1 and WP_006296900.1 and WP_081463438.1) or (WP_006296897.1 and WP_006297618.1 and WP_081463438.1) or (WP_006297586.1 and WP_006299111.1 and WP_006299113.1).
- Ethanol [periplasm] <=> Ethanol [cytosol]. Ethanol reversible transport via diffusion (periplasm), spontaneous (no gene).
- ATP [cytosol] + Coenzyme A [cytosol] + H+ [periplasm] + Isobutyrate [periplasm] => AMP [cytosol] + H+ [cytosol] + Diphosphate [cytosol] + Isobutyryl-CoA [cytosol]. Fatty-acid--CoA ligase (isobutanoate transport via vectoral Co-A coupling), no gene assigned.
- GTP [cytosol] + H2O [cytosol] + Fe2+ [periplasm] => Fe2+ [cytosol] + GDP [cytosol] + H+ [cytosol] + Phosphate [cytosol]. Iron (II) transport via ABC system (GTP) (periplasm), encoded by WP_050797403.1.
- GTP [cytosol] + H2O [cytosol] + Fe3+ [periplasm] => Fe3+ [cytosol] + GDP [cytosol] + H+ [cytosol] + Phosphate [cytosol]. Iron (III) transport via ABC system (GTP) (periplasm), encoded by WP_050797403.1.
- Enterochelin [cytosol] + H+ [periplasm] => H+ [cytosol] + Enterochelin [periplasm]. Enterochelin transport (secretion), no gene assigned.
- ATP [cytosol] + H2O [cytosol] + Sn-Glycero-3-phosphocholine [periplasm] => ADP [cytosol] + Sn-Glycero-3-phosphocholine [cytosol] + H+ [cytosol] + Phosphate [cytosol]. Sn-glycerol-3-phosphocholine transport via ABC system (periplasm), encoded by (WP_006297765.1 and WP_006297767.1 and WP_006297768.1 and WP_006297769.1) or (WP_006297765.1 and WP_006297767.1 and WP_006297768.1 and WP_006297887.1).
- ATP [cytosol] + H2O [cytosol] + Sn-Glycero-3-phosphoethanolamine [periplasm] => ADP [cytosol] + Sn-Glycero-3-phosphoethanolamine [cytosol] + H+ [cytosol] + Phosphate [cytosol]. Sn-glycerol-3-phosphoethanolamine transport via ABC system (periplasm), encoded by (WP_006297765.1 and WP_006297767.1 and WP_006297768.1 and WP_006297769.1) or (WP_006297765.1 and WP_006297767.1 and WP_006297768.1 and WP_006297887.1).
- ATP [cytosol] + H2O [cytosol] + Glycerophosphoglycerol [periplasm] => ADP [cytosol] + Glycerophosphoglycerol [cytosol] + H+ [cytosol] + Phosphate [cytosol]. Sn-glycerol-3-phosphoglycerol transport via ABC system (periplasm), encoded by (WP_006297765.1 and WP_006297767.1 and WP_006297768.1 and WP_006297769.1) or (WP_006297765.1 and WP_006297767.1 and WP_006297768.1 and WP_006297887.1).
- ATP [cytosol] + H2O [cytosol] + Sn-Glycero-3-phospho-1-inositol [periplasm] => ADP [cytosol] + Sn-Glycero-3-phospho-1-inositol [cytosol] + H+ [cytosol] + Phosphate [cytosol]. Sn-glycerol-3-phosphoethanolamine transport via ABC system (periplasm), encoded by (WP_006297765.1 and WP_006297767.1 and WP_006297768.1 and WP_006297769.1) or (WP_006297765.1 and WP_006297767.1 and WP_006297768.1 and WP_006297887.1).
- ATP [cytosol] + H2O [cytosol] + Glycerophosphoserine [periplasm] => ADP [cytosol] + Glycerophosphoserine [cytosol] + H+ [cytosol] + Phosphate [cytosol]. Sn-glycerol-3-phosphoserine transport via ABC system (periplasm), encoded by (WP_006297765.1 and WP_006297767.1 and WP_006297768.1 and WP_006297769.1) or (WP_006297765.1 and WP_006297767.1 and WP_006297768.1 and WP_006297887.1).
- ATP [cytosol] + H2O [cytosol] + D-Galactose [periplasm] => ADP [cytosol] + D-Galactose [cytosol] + H+ [cytosol] + Phosphate [cytosol]. D-galactose transport via ABC system (periplasm) (EC 3.6.3.17), encoded by WP_006298762.1 and WP_006298763.1 and WP_006298768.1 and WP_039853545.1.
- ATP [cytosol] + H2O [cytosol] + D-Glucose [periplasm] => ADP [cytosol] + D-Glucose [cytosol] + H+ [cytosol] + Phosphate [cytosol]. D-glucose transport via ABC system (periplasm) (EC 3.6.3.17), encoded by WP_006298842.1 and WP_006298843.1 and WP_039853800.1 and WP_039853803.1.
- ATP [cytosol] + H2O [cytosol] + L-Glutamine [periplasm] => ADP [cytosol] + L-Glutamine [cytosol] + H+ [cytosol] + Phosphate [cytosol]. L-glutamine transport via ABC system (periplasm) (EC 3.6.3.21), encoded by (WP_006296048.1 and WP_006297167.1) or (WP_006297167.1 and WP_006297606.1 and WP_006298055.1).
- ATP [cytosol] + H2O [cytosol] + L-Glutamate [periplasm] => ADP [cytosol] + L-Glutamate [cytosol] + H+ [cytosol] + Phosphate [cytosol]. L-glutamate transport via ABC system (periplasm) (EC 3.6.3.21), encoded by WP_006296595.1 and WP_006296597.1 and WP_006296598.1 and WP_039852182.1.
- ATP [cytosol] + H2O [cytosol] + Glycerol 2-phosphate [periplasm] => ADP [cytosol] + Glycerol 2-phosphate [cytosol] + H+ [cytosol] + Phosphate [cytosol]. Sn-Glycerol 2-phosphate transport via ABC system (periplasm), encoded by (WP_006297765.1 and WP_006297767.1 and WP_006297768.1 and WP_006297769.1) or (WP_006297765.1 and WP_006297767.1 and WP_006297768.1 and WP_006297887.1).
- ATP [cytosol] + H2O [cytosol] + Glycerol 3-phosphate [periplasm] => ADP [cytosol] + Glycerol 3-phosphate [cytosol] + H+ [cytosol] + Phosphate [cytosol]. Sn-Glycerol 3-phosphate transport via ABC system (periplasm) (EC 3.6.3.20), encoded by (WP_006297765.1 and WP_006297767.1 and WP_006297768.1 and WP_006297769.1) or (WP_006297765.1 and WP_006297767.1 and WP_006297768.1 and WP_006297887.1).
- Glycerol [cytosol] <=> Glycerol [periplasm]. Glycerol transport via channel (periplasm), spontaneous (no gene).
- H2O [periplasm] <=> H2O [cytosol]. H2O transport via diffusion (periplasm), spontaneous (no gene).
- ATP [cytosol] + H2O [cytosol] + L-Histidine [periplasm] => ADP [cytosol] + H+ [cytosol] + L-Histidine [cytosol] + Phosphate [cytosol]. L-histidine transport via ABC system (periplasm) (EC 3.6.3.21), encoded by WP_006296048.1 and WP_006297167.1.
- H+ [periplasm] + L-Histidine [periplasm] <=> H+ [cytosol] + L-Histidine [cytosol]. L-histidine reversible transport via proton symport (periplasm), no gene assigned.
- ATP [cytosol] + H2O [cytosol] + L-Isoleucine [periplasm] => ADP [cytosol] + H+ [cytosol] + L-Isoleucine [cytosol] + Phosphate [cytosol]. L-isoleucine transport via ABC system (periplasm), encoded by (WP_006296208.1 and WP_006296727.1 and WP_006299213.1 and WP_006299214.1 and WP_006299393.1) or (WP_006296209.1 and WP_006298371.1 and WP_006299210.1 and WP_006299213.1 and WP_006299395.1) or (WP_006298371.1 and WP_006299210.1 and WP_006299212.1 and WP_006299213.1 and WP_006299214.1).
- ATP [cytosol] + H2O [cytosol] + Isethionic acid [periplasm] => ADP [cytosol] + H+ [cytosol] + Isethionic acid [cytosol] + Phosphate [cytosol]. Isethionate transport via ABC system (periplasm), encoded by (WP_006296882.1 and WP_006296897.1 and WP_081463438.1) or (WP_006296897.1 and WP_006296900.1 and WP_081463438.1) or (WP_006296897.1 and WP_006297618.1 and WP_081463438.1) or (WP_006297586.1 and WP_006299111.1 and WP_006299113.1).
- ATP [cytosol] + H2O [cytosol] + KDO(2)-lipid IV(A) [cytosol] => ADP [cytosol] + H+ [cytosol] + Phosphate [cytosol] + KDO(2)-lipid IV(A) [periplasm]. KDO(2)-lipid IV A transport via ABC system (periplasm), encoded by WP_039851819.1 or WP_039852085.1.
- Lactose [cytosol] + H+ [periplasm] => H+ [cytosol] + Lactose [periplasm]. Lactose transport via proton aniport (periplasm), encoded by WP_006298113.1.
- ATP [cytosol] + H2O [cytosol] + L-Cysteate [periplasm] => ADP [cytosol] + H+ [cytosol] + Phosphate [cytosol] + L-Cysteate [cytosol]. L-cysteate transport via ABC system (periplasm), encoded by WP_006297586.1 and WP_006299111.1 and WP_006299113.1.
- ATP [cytosol] + H2O [cytosol] + L-Leucine [periplasm] => ADP [cytosol] + H+ [cytosol] + L-Leucine [cytosol] + Phosphate [cytosol]. L-leucine transport via ABC system (periplasm), encoded by (WP_006296209.1 and WP_006299210.1 and WP_006299213.1 and WP_006299395.1) or (WP_006296208.1 and WP_006296727.1 and WP_006299213.1 and WP_006299214.1 and WP_006299393.1) or (WP_006296209.1 and WP_006298079.1 and WP_006298371.1 and WP_006299210.1 and WP_006299395.1) or (WP_006296209.1 and WP_006298371.1 and WP_006298434.1 and WP_006299210.1 and WP_006299395.1) or (WP_006296209.1 and WP_006298371.1 and WP_006299210.1 and WP_006299213.1 and WP_006299395.1) or (WP_006298371.1 and WP_006299210.1 and WP_006299212.1 and WP_006299213.1 and WP_006299214.1).
- Methanol [periplasm] <=> Methanol [cytosol]. Methanol reversible transport via diffusion (periplasm), spontaneous (no gene).
- ATP [cytosol] + H2O [cytosol] + Methanesulfonate [periplasm] => ADP [cytosol] + H+ [cytosol] + Methanesulfonate [cytosol] + Phosphate [cytosol]. Methanesulfonate transport via ABC system (periplasm), encoded by (WP_006296882.1 and WP_006296897.1 and WP_081463438.1) or (WP_006296897.1 and WP_006296900.1 and WP_081463438.1) or (WP_006296897.1 and WP_006297618.1 and WP_081463438.1) or (WP_006297586.1 and WP_006299111.1 and WP_006299113.1).
- ATP [cytosol] + H2O [cytosol] + Nitrate [periplasm] => ADP [cytosol] + H+ [cytosol] + Nitrate [cytosol] + Phosphate [cytosol]. Nitrate transport via ABC system (periplasm) (EC 3.6.3.26), encoded by WP_006297127.1 and WP_006297129.1.
- Formate [cytosol] + Oxalate [periplasm] <=> Oxalate [cytosol] + Formate [periplasm]. Oxalate:Formate antiporter (periplasm), no gene assigned.
- ATP [cytosol] + H2O [cytosol] + 1,2-didodecanoyl-sn-glycerol 3-phosphate [cytosol] => ADP [cytosol] + H+ [cytosol] + Phosphate [cytosol] + 1,2-didodecanoyl-sn-glycerol 3-phosphate [periplasm]. Phosphatidate transport via ABC system (n-C12:0, periplasm), encoded by WP_039851819.1 or WP_039852085.1.
- ATP [cytosol] + H2O [cytosol] + 1,2-ditetradecanoyl-sn-glycerol 3-phosphate [cytosol] => ADP [cytosol] + H+ [cytosol] + Phosphate [cytosol] + 1,2-ditetradecanoyl-sn-glycerol 3-phosphate [periplasm]. Phosphatidate transport via ABC system (n-C14:0, periplasm), encoded by WP_039851819.1 or WP_039852085.1.
- ATP [cytosol] + H2O [cytosol] + 1,2-ditetradec-7-enoyl-sn-glycerol 3-phosphate [cytosol] => ADP [cytosol] + H+ [cytosol] + Phosphate [cytosol] + 1,2-ditetradec-7-enoyl-sn-glycerol 3-phosphate [periplasm]. Phosphatidate transport via ABC system (n-C14:1, periplasm), encoded by WP_039851819.1 or WP_039852085.1.
- ATP [cytosol] + H2O [cytosol] + 1,2-dihexadecanoyl-sn-glycerol 3-phosphate [cytosol] => ADP [cytosol] + H+ [cytosol] + Phosphate [cytosol] + 1,2-dihexadecanoyl-sn-glycerol 3-phosphate [periplasm]. Phosphatidate transport via ABC system (n-C16:0, periplasm), encoded by WP_039851819.1 or WP_039852085.1.
- ATP [cytosol] + H2O [cytosol] + 1,2-dihexadec-9-enoyl-sn-glycerol 3-phosphate [cytosol] => ADP [cytosol] + H+ [cytosol] + Phosphate [cytosol] + 1,2-dihexadec-9-enoyl-sn-glycerol 3-phosphate [periplasm]. Phosphatidate transport via ABC system (n-C16:1, periplasm), encoded by WP_039851819.1 or WP_039852085.1.
- ATP [cytosol] + H2O [cytosol] + 1,2-dioctadecanoyl-sn-glycerol 3-phosphate [cytosol] => ADP [cytosol] + H+ [cytosol] + Phosphate [cytosol] + 1,2-dioctadecanoyl-sn-glycerol 3-phosphate [periplasm]. Phosphatidate transport via ABC system (n-C18:0, periplasm), encoded by WP_039851819.1 or WP_039852085.1.
- ATP [cytosol] + H2O [cytosol] + 1,2-dioctadec-11-enoyl-sn-glycerol 3-phosphate [cytosol] => ADP [cytosol] + H+ [cytosol] + Phosphate [cytosol] + 1,2-dioctadec-11-enoyl-sn-glycerol 3-phosphate [periplasm]. Phosphatidate transport via ABC system (n-C18:1, periplasm), encoded by WP_039851819.1 or WP_039852085.1.
- ATP [cytosol] + H2O [cytosol] + Phosphatidylethanolamine (didodecanoyl, n-C12:0) [cytosol] => ADP [cytosol] + H+ [cytosol] + Phosphate [cytosol] + Phosphatidylethanolamine (didodecanoyl, n-C12:0) [periplasm]. Phosphatidylethanolamine transport via ABC system (n-C12:0, periplasm), encoded by WP_039851819.1 or WP_039852085.1.
- ATP [cytosol] + H2O [cytosol] + Phosphatidylethanolamine (ditetradecanoyl, n-C14:0) [cytosol] => ADP [cytosol] + H+ [cytosol] + Phosphate [cytosol] + Phosphatidylethanolamine (ditetradecanoyl, n-C14:0) [periplasm]. Phosphatidylethanolamine transport via ABC system (n-C14:0, periplasm), encoded by WP_039851819.1 or WP_039852085.1.
- ATP [cytosol] + H2O [cytosol] + Phosphatidylethanolamine (ditetradec-7-enoyl, n-C14:1) [cytosol] => ADP [cytosol] + H+ [cytosol] + Phosphate [cytosol] + Phosphatidylethanolamine (ditetradec-7-enoyl, n-C14:1) [periplasm]. Phosphatidylethanolamine transport via ABC system (n-C14:1, periplasm), encoded by WP_039851819.1 or WP_039852085.1.
- ATP [cytosol] + H2O [cytosol] + Phosphatidylethanolamine (dihexadecanoyl, n-C16:0) [cytosol] => ADP [cytosol] + H+ [cytosol] + Phosphate [cytosol] + Phosphatidylethanolamine (dihexadecanoyl, n-C16:0) [periplasm]. Phosphatidylethanolamine transport via ABC system (n-C16:0, periplasm), encoded by WP_039851819.1 or WP_039852085.1.
- ATP [cytosol] + H2O [cytosol] + Phosphatidylethanolamine (dihexadec-9enoyl, n-C16:1) [cytosol] => ADP [cytosol] + H+ [cytosol] + Phosphate [cytosol] + Phosphatidylethanolamine (dihexadec-9enoyl, n-C16:1) [periplasm]. Phosphatidylethanolamine transport via ABC system (n-C16:1, periplasm), encoded by WP_039851819.1 or WP_039852085.1.
- ATP [cytosol] + H2O [cytosol] + Phosphatidylethanolamine (dioctadecanoyl, n-C18:0) [cytosol] => ADP [cytosol] + H+ [cytosol] + Phosphate [cytosol] + Phosphatidylethanolamine (dioctadecanoyl, n-C18:0) [periplasm]. Phosphatidylethanolamine transport via ABC system (n-C18:0, periplasm), encoded by WP_039851819.1 or WP_039852085.1.
- ATP [cytosol] + H2O [cytosol] + Phosphatidylethanolamine (dioctadec-11-enoyl, n-C18:1) [cytosol] => ADP [cytosol] + H+ [cytosol] + Phosphate [cytosol] + Phosphatidylethanolamine (dioctadec-11-enoyl, n-C18:1) [periplasm]. Phosphatidylethanolamine transport via ABC system (n-C18:1, periplasm), encoded by WP_039851819.1 or WP_039852085.1.
- ATP [cytosol] + H2O [cytosol] + Phosphatidylglycerol (didodecanoyl, n-C12:0) [cytosol] => ADP [cytosol] + H+ [cytosol] + Phosphate [cytosol] + Phosphatidylglycerol (didodecanoyl, n-C12:0) [periplasm]. Phosphatidylglycerol transport via ABC system (n-C12:0, periplasm), encoded by WP_039851819.1 or WP_039852085.1.
- ATP [cytosol] + H2O [cytosol] + Phosphatidylglycerol (ditetradecanoyl, n-C14:0) [cytosol] => ADP [cytosol] + H+ [cytosol] + Phosphate [cytosol] + Phosphatidylglycerol (ditetradecanoyl, n-C14:0) [periplasm]. Phosphatidylglycerol transport via ABC system (n-C14:0, periplasm), encoded by WP_039851819.1 or WP_039852085.1.
- ATP [cytosol] + H2O [cytosol] + Phosphatidylglycerol (ditetradec-7-enoyl, n-C14:1) [cytosol] => ADP [cytosol] + H+ [cytosol] + Phosphate [cytosol] + Phosphatidylglycerol (ditetradec-7-enoyl, n-C14:1) [periplasm]. Phosphatidylglycerol transport via ABC system (n-C14:1, periplasm), encoded by WP_039851819.1 or WP_039852085.1.
- ATP [cytosol] + H2O [cytosol] + Phosphatidylglycerol (dihexadecanoyl, n-C16:0) [cytosol] => ADP [cytosol] + H+ [cytosol] + Phosphate [cytosol] + Phosphatidylglycerol (dihexadecanoyl, n-C16:0) [periplasm]. Phosphatidylglycerol transport via ABC system (n-C16:0, periplasm), encoded by WP_039851819.1 or WP_039852085.1.
- ATP [cytosol] + H2O [cytosol] + Phosphatidylglycerol (dihexadec-9-enoyl, n-C16:1) [cytosol] => ADP [cytosol] + H+ [cytosol] + Phosphate [cytosol] + Phosphatidylglycerol (dihexadec-9-enoyl, n-C16:1) [periplasm]. Phosphatidylglycerol transport via ABC system (n-C16:1, periplasm), encoded by WP_039851819.1 or WP_039852085.1.
- ATP [cytosol] + H2O [cytosol] + Phosphatidylglycerol (dioctadecanoyl, n-C18:0) [cytosol] => ADP [cytosol] + H+ [cytosol] + Phosphate [cytosol] + Phosphatidylglycerol (dioctadecanoyl, n-C18:0) [periplasm]. Phosphatidylglycerol transport via ABC system (n-C18:0, periplasm), encoded by WP_039851819.1 or WP_039852085.1.
- ATP [cytosol] + H2O [cytosol] + Phosphatidylglycerol (dioctadec-11-enoyl, n-C18:1) [cytosol] => ADP [cytosol] + H+ [cytosol] + Phosphate [cytosol] + Phosphatidylglycerol (dioctadec-11-enoyl, n-C18:1) [periplasm]. Phosphatidylglycerol transport via ABC system (n-C18:1, periplasm), encoded by WP_039851819.1 or WP_039852085.1.
- ATP [cytosol] + H2O [cytosol] + Phosphatidylglycerophosphate (didodecanoyl, n-C12:0) [cytosol] => ADP [cytosol] + H+ [cytosol] + Phosphate [cytosol] + Phosphatidylglycerophosphate (didodecanoyl, n-C12:0) [periplasm]. Phosphatidylglycerophosphate transport via ABC system (n-C12:0, periplasm), encoded by WP_039851819.1 or WP_039852085.1.
- ATP [cytosol] + H2O [cytosol] + Phosphatidylglycerophosphate (ditetradecanoyl, n-C14:0) [cytosol] => ADP [cytosol] + H+ [cytosol] + Phosphate [cytosol] + Phosphatidylglycerophosphate (ditetradecanoyl, n-C14:0) [periplasm]. Phosphatidylglycerophosphate transport via ABC system (n-C14:0, periplasm), encoded by WP_039851819.1 or WP_039852085.1.
- ATP [cytosol] + H2O [cytosol] + Phosphatidylglycerophosphate (ditetradec-7-enoyl, n-C14:1) [cytosol] => ADP [cytosol] + H+ [cytosol] + Phosphate [cytosol] + Phosphatidylglycerophosphate (ditetradec-7-enoyl, n-C14:1) [periplasm]. Phosphatidylglycerophosphate transport via ABC system (n-C14:1, periplasm), encoded by WP_039851819.1 or WP_039852085.1.
- ATP [cytosol] + H2O [cytosol] + Phosphatidylglycerophosphate (dihexadecanoyl, n-C16:0) [cytosol] => ADP [cytosol] + H+ [cytosol] + Phosphate [cytosol] + Phosphatidylglycerophosphate (dihexadecanoyl, n-C16:0) [periplasm]. Phosphatidylglycerophosphate transport via ABC system (n-C16:0, periplasm), encoded by WP_039851819.1 or WP_039852085.1.
- ATP [cytosol] + H2O [cytosol] + Phosphatidylglycerophosphate (dihexadec-9-enoyl, n-C16:1) [cytosol] => ADP [cytosol] + H+ [cytosol] + Phosphate [cytosol] + Phosphatidylglycerophosphate (dihexadec-9-enoyl, n-C16:1) [periplasm]. Phosphatidylglycerophosphate transport via ABC system (n-C16:1, periplasm), encoded by WP_039851819.1 or WP_039852085.1.
- ATP [cytosol] + H2O [cytosol] + Phosphatidylglycerophosphate (dioctadecanoyl, n-C18:0) [cytosol] => ADP [cytosol] + H+ [cytosol] + Phosphate [cytosol] + Phosphatidylglycerophosphate (dioctadecanoyl, n-C18:0) [periplasm]. Phosphatidylglycerophosphate transport via ABC system (n-C18:0, periplasm), encoded by WP_039851819.1 or WP_039852085.1.
- ATP [cytosol] + H2O [cytosol] + Phosphatidylglycerophosphate (dioctadec-11-enoyl, n-C18:1) [cytosol] => ADP [cytosol] + H+ [cytosol] + Phosphate [cytosol] + Phosphatidylglycerophosphate (dioctadec-11-enoyl, n-C18:1) [periplasm]. Phosphatidylglycerophosphate transport via ABC system (n-C18:1, periplasm), encoded by WP_039851819.1 or WP_039852085.1.
- H2O [cytosol] + Diphosphate [cytosol] => 2 Phosphate [cytosol] + H+ [periplasm]. Inorganic diphosphatase (one proton translocation) (periplasm) (EC 3.6.1.1), encoded by WP_006296550.1.
- H+ [periplasm] + Propionate (n-C3:0) [periplasm] => H+ [cytosol] + Propionate (n-C3:0) [cytosol]. H+/Propionate symporter (periplasm), encoded by WP_006296799.1.
- Sodium [periplasm] + Propionate (n-C3:0) [periplasm] => Sodium [cytosol] + Propionate (n-C3:0) [cytosol]. Na+/Propionate symporter (periplasm), encoded by WP_006296799.1.
- ATP [cytosol] + H2O [cytosol] + L-Prolinylglycine [periplasm] => ADP [cytosol] + H+ [cytosol] + Phosphate [cytosol] + L-Prolinylglycine [cytosol]. L-Prolinylglycine (Pro-Gly) transport via ABC system (periplasm), no gene assigned.
- H+ [periplasm] + L-Proline [periplasm] <=> H+ [cytosol] + L-Proline [cytosol]. L-proline reversible transport via proton symport (periplasm), encoded by WP_039853122.1.
- ATP [cytosol] + H2O [cytosol] + Putrescine [periplasm] => ADP [cytosol] + H+ [cytosol] + Phosphate [cytosol] + Putrescine [cytosol]. Putrescine transport via ABC system (periplasm) (EC 3.6.3.31), encoded by WP_006298591.1 or (WP_006296312.1 and WP_006298789.1 and WP_006298790.1 and WP_006298791.1) or (WP_006298789.1 and WP_006298790.1 and WP_006298791.1 and WP_006298792.1) or (WP_006298789.1 and WP_006298790.1 and WP_006298791.1 and WP_006298793.1).
- H+ [periplasm] + Pyruvate [periplasm] <=> H+ [cytosol] + Pyruvate [cytosol]. Pyruvate reversible transport via proton symport (periplasm), encoded by WP_006296799.1.
- Sodium [periplasm] + Pyruvate [periplasm] => Sodium [cytosol] + Pyruvate [cytosol]. Pyruvate transport via sodium symport, encoded by WP_006296799.1.
- ATP [cytosol] + H2O [cytosol] + D-Ribose [periplasm] => ADP [cytosol] + H+ [cytosol] + Phosphate [cytosol] + D-Ribose [cytosol]. D-ribose transport via ABC system (periplasm) (EC 3.6.3.17), encoded by WP_006299194.1 or (WP_006298763.1 and WP_006298768.1 and WP_039853545.1) or (WP_006298762.1 and WP_006298763.1 and WP_006298768.1 and WP_039853545.1).
- ATP [cytosol] + H2O [cytosol] + Sulfite [periplasm] => ADP [cytosol] + H+ [cytosol] + Phosphate [cytosol] + Sulfite [cytosol]. Sulfite transport via ABC system (periplasm), encoded by WP_006296082.1 and WP_006296902.1 and WP_039851821.1 and WP_039851823.1.
- ATP [cytosol] + H2O [cytosol] + Sulfoacetate [periplasm] => ADP [cytosol] + H+ [cytosol] + Phosphate [cytosol] + Sulfoacetate [cytosol]. Sulfoacetate transport via ABC system (periplasm), encoded by (WP_006296882.1 and WP_006296897.1 and WP_081463438.1) or (WP_006296897.1 and WP_006297618.1 and WP_081463438.1) or (WP_006297586.1 and WP_006299111.1 and WP_006299113.1).
- Trans 4 Hydroxycinnamate [periplasm] <=> Trans 4 Hydroxycinnamate [cytosol]. T4HCINNM transport via diffusion  periplasm, no gene assigned.
- ATP [cytosol] + H2O [cytosol] + Taurine [periplasm] => ADP [cytosol] + H+ [cytosol] + Phosphate [cytosol] + Taurine [cytosol]. Taurine transport via ABC system (periplasm) (EC 3.6.3.36), encoded by (WP_006296897.1 and WP_006296900.1 and WP_081463438.1) or (WP_006297586.1 and WP_006299111.1 and WP_006299113.1).
- H+ [periplasm] + Uracil [periplasm] => H+ [cytosol] + Uracil [cytosol]. Uracil transport in via proton symport (periplasm), encoded by WP_006299050.1.
- Urea [periplasm] <=> Urea [cytosol]. Urea transport via facilitate diffusion (periplasm), no gene assigned.
- ATP [cytosol] + H2O [cytosol] + L-Valine [periplasm] => ADP [cytosol] + H+ [cytosol] + Phosphate [cytosol] + L-Valine [cytosol]. L-valine transport via ABC system (periplasm), encoded by (WP_006296208.1 and WP_006296727.1 and WP_006299213.1 and WP_006299214.1 and WP_006299393.1) or (WP_006296209.1 and WP_006298371.1 and WP_006299210.1 and WP_006299213.1 and WP_006299395.1) or (WP_006298371.1 and WP_006299210.1 and WP_006299212.1 and WP_006299213.1 and WP_006299214.1).
- ATP [cytosol] + H2O [cytosol] + D-Xylose [periplasm] => ADP [cytosol] + H+ [cytosol] + Phosphate [cytosol] + D-Xylose [cytosol]. D-xylose transport via ABC system (periplasm), encoded by WP_006298167.1 and WP_006298168.1 and WP_006298169.1.
- ATP [cytosol] + H2O [cytosol] + L-Arginine [periplasm] => ADP [cytosol] + L-Arginine [cytosol] + H+ [cytosol] + Phosphate [cytosol]. L-arginine transport via ABC system (periplasm) (EC 3.6.3.21), encoded by (WP_006296048.1 and WP_006297167.1) or (WP_006297594.1 and WP_006298299.1 and WP_006298300.1 and WP_050797419.1).
- Agmatine [cytosol] + L-Arginine [periplasm] <=> L-Arginine [cytosol] + Agmatine [periplasm]. Arginine/agmatine antiport (periplasm), no gene assigned.
- Ornithine [cytosol] + L-Arginine [periplasm] <=> L-Arginine [cytosol] + Ornithine [periplasm]. Arginine/ornithine antiporter (periplasm), no gene assigned.
- L-Arginine [cytosol] + H+ [periplasm] => H+ [cytosol] + L-Arginine [periplasm]. L-arginine transport out via proton antiport (cytoplasm to periplasm), encoded by WP_006299417.1.
- ATP [cytosol] + H2O [cytosol] + Ornithine [periplasm] => ADP [cytosol] + H+ [cytosol] + Ornithine [cytosol] + Phosphate [cytosol]. Ornithine transport via ABC system (periplasm) (EC 3.6.3.21), encoded by WP_006297594.1 and WP_006298299.1 and WP_006298300.1 and WP_050797419.1.
- H+ [periplasm] + Arsenate [periplasm] <=> Arsenate [cytosol] + H+ [cytosol]. Arsenate reversible transport via symport (periplasm), encoded by WP_006296000.1.
- Arsenate [cytosol] + Sodium [periplasm] => Sodium [cytosol] + Arsenate [periplasm]. Arsenate transporter via sodium antiport (periplasm), encoded by WP_006297642.1.
- D-Carnitine [periplasm] + H+ [periplasm] <=> D-Carnitine [cytosol] + H+ [cytosol]. D-carnitine outward transport (H+ antiport), encoded by WP_039853122.1.
- D-Carnitine [cytosol] + L-Carnitine [periplasm] => L-Carnitine [cytosol] + D-Carnitine [periplasm]. L-carnitine/D-carnitine antiporter (periplasm), no gene assigned.
- ATP [cytosol] + H2O [cytosol] + Chromate [periplasm] => ADP [cytosol] + H+ [cytosol] + Phosphate [cytosol] + Chromate [cytosol]. Chromate transport via ABC system (periplasm), encoded by WP_006296082.1 and WP_006296902.1 and WP_039851821.1 and WP_039851823.1.
- H+ [periplasm] + Chromate [cytosol] => H+ [cytosol] + Chromate [periplasm]. Chromate transport out via proton antiport (cytoplasm to periplasm), encoded by WP_006297117.1.
- ATP [cytosol] + H2O [cytosol] + L-Cysteine [periplasm] => ADP [cytosol] + L-Cysteine [cytosol] + H+ [cytosol] + Phosphate [cytosol]. L-cysteine uptake via ABC system (periplasm) (EC 3.6.3.21), encoded by WP_006297607.1 and WP_006298297.1 and WP_006298300.1.
- L-Cysteine [cytosol] => L-Cysteine [periplasm]. L-cysteine export via facilitated transport, encoded by WP_006296432.1 or WP_006297532.1.
- H+ [periplasm] + D Arabinose [periplasm] => H+ [cytosol] + D Arabinose [cytosol]. D-arabinose transport via proton symport (periplasm), encoded by WP_006298370.1.
- H+ [periplasm] + D Arabinose [cytosol] => H+ [cytosol] + D Arabinose [periplasm]. D-arabinose transport via proton antiport (periplasm), encoded by WP_006298113.1.
- H+ [cytosol] + Indole [cytosol] => H+ [periplasm] + Indole [periplasm]. Indole transport via proton symport, irreversible (periplasm), encoded by WP_006299242.1 or (WP_006299241.1 and WP_006299242.1) or (WP_006297540.1 and WP_006299241.1 and WP_006299242.1).
- H+ [periplasm] + Indole [periplasm] <=> H+ [cytosol] + Indole [cytosol]. Indole transport via proton symport, reversible (periplasm), no gene assigned.
- ATP [cytosol] + H2O [cytosol] + L-Lysine [periplasm] => ADP [cytosol] + H+ [cytosol] + L-Lysine [cytosol] + Phosphate [cytosol]. L-lysine transport via ABC system (periplasm) (EC 3.6.3.21), encoded by (WP_006296048.1 and WP_006297167.1) or (WP_006297166.1 and WP_006297593.1 and WP_006297594.1 and WP_006298300.1) or (WP_006297594.1 and WP_006298299.1 and WP_006298300.1 and WP_050797419.1).
- L-Lysine [cytosol] + H+ [periplasm] => H+ [cytosol] + L-Lysine [periplasm]. L-lysine transport out via proton antiport (cytoplasm to periplasm), encoded by WP_006299243.1 or WP_006299417.1.
- H+ [periplasm] + Melibiose [periplasm] => H+ [cytosol] + Melibiose [cytosol]. Melibiose transport in via symport (periplasm), no gene assigned.
- Melibiose [cytosol] + H+ [periplasm] => H+ [cytosol] + Melibiose [periplasm]. Melibiose transport in via antiport (periplasm), encoded by WP_006298113.1.
- ATP [cytosol] + H2O [cytosol] + L-Threonine [periplasm] => ADP [cytosol] + H+ [cytosol] + Phosphate [cytosol] + L-Threonine [cytosol]. L-threonine transport via ABC system (periplasm), encoded by (WP_006296209.1 and WP_006298371.1 and WP_006299210.1 and WP_006299213.1 and WP_006299395.1) or (WP_006298371.1 and WP_006299210.1 and WP_006299212.1 and WP_006299213.1 and WP_006299214.1).
- L-Threonine [cytosol] + H+ [periplasm] => H+ [cytosol] + L-Threonine [periplasm]. L-threonine efflux transport via proton antiport (periplasm), encoded by WP_006298063.1 or WP_006298784.1 or WP_006299218.1.